Redox homeostasis > glutathione-based redox regulation > glutathione biosynthesis > gamma-glutamyl:cysteine ligase
Cenchrus purpureus, MapMan bin assignment (PLAZA 5.0)

Identifier: 10.3.1.1
Parent bin: Redox homeostasis > glutathione-based redox regulation > glutathione biosynthesis

Genes assigned to this bin (4):
- GWHGAORA004445
- GWHGAORA033052
- GWHGAORA039533
- GWHGAORA041918
